One subsystem of Path2Models BMID000000140925, a genome-scale metabolic model of Desulfatibacillum alkenivorans (strain AK-01): 13 reactions and 19 genes.
The model assigns no subsystems; reactions are grouped by the KEGG pathway of their KEGG reaction, so a group may be only a fragment of its pathway. Arrows are two-way because the pipeline did not curate directions.

- H(+) + 6-O-phosphono-D-glucono-1,5-lactone + NADPH ⇌ NADP(+) + beta-D-glucose 6-phosphate(2-) in the intracellular. D-glucose-6-phosphate:NADP+ 1-oxidoreductase (EC 1.1.1.49), encoded by Dalk_3007 or MetaCyc_GHP2_3039_MONOMER.
- CO(2) + D-ribulose 5-phosphate(2-) + NADPH ⇌ 6-phosphonatooxy-D-gluconate + NADP(+) in the intracellular. 6-phospho-D-gluconate:NADP+ 2-oxidoreductase (decarboxylating) (EC 1.1.1.-, 1.1.1.44), encoded by Dalk_3008 or MetaCyc_GHP2_1794_MONOMER or MetaCyc_GHP2_3040_MONOMER or MetaCyc_GHP2_4211_MONOMER.
- CO(2) + 2-oxoglutarate + NADPH ⇌ NADP(+) + isocitrate(3-) in the intracellular. Isocitrate:NADP+ oxidoreductase (decarboxylating) (EC 1.1.1.42), encoded by Dalk_1934.
- H(+) + glutathione disulfide(2-) + NADPH ⇌ NADP(+) + 2 glutathione in the intracellular. glutathione:NADP+ oxidoreductase (EC 1.6.4.2, 1.8.1.7), encoded by Dalk_3868.
- H(+) + an L-amino acid + glutathione ⇌ 5-L-glutamyl amino acid + L-cysteinylglycine in the intracellular. glutathione:L-amino-acid 5-glutamyltransferase (EC 2.3.2.2), no gene assigned.
- H(+) + an L-amino acid + 5-oxo-L-prolinate ⇌ 5-L-glutamyl amino acid in the intracellular. (5-L-Glutamyl)-L-amino-acid 5-glutamyltransferase (cyclizing) (EC 2.3.2.4), no gene assigned.
- H2O + L-cysteinylglycine ⇌ glycine + L-cysteine zwitterion in the intracellular. L-cysteinylglycine dipeptidase (EC 3.4.11.1, 3.4.11.2, 3.4.11.23, 3.4.13.-, 3.4.13.18, 3.4.13.3), encoded by Dalk_1613 or MetaCyc_GHP2_1628_MONOMER.
- H2O + R-S-Cysteinylglycine ⇌ S-alkyl-L-cysteine + glycine in the intracellular. R04951 (EC 3.4.11.1, 3.4.11.2, 3.4.11.23, 3.4.13.-), encoded by Dalk_1613.
- H(+) + L-ornithinium(1+) ⇌ putrescine + CO(2) in the intracellular. L-ornithine carboxy-lyase (putrescine-forming) (EC 4.1.1.17), encoded by Dalk_1504.
- H(+) + spermidine(3+) + 5'-S-methyl-5'-thioadenosine ⇌ putrescine + S-adenosylmethioninaminium in the intracellular. S-adenosylmethioninamine:putrescine 3-aminopropyltransferase (EC 2.5.1.16), encoded by Dalk_0792 or Dalk_3070 or MetaCyc_GHP2_798_MONOMER.
- H(+) + 5'-S-methyl-5'-thioadenosine + spermine(4+) ⇌ spermidine(3+) + S-adenosylmethioninaminium in the intracellular. S-adenosylmethioninamine:spermidine 3-aminopropyltransferase (EC 2.5.1.16, 2.5.1.22), encoded by Dalk_0792 or Dalk_3070 or MetaCyc_GHP2_139_MONOMER or MetaCyc_GHP2_3102_MONOMER.
- H(+) + 5'-S-methyl-5'-thioadenosine + aminopropylcadaverine ⇌ S-adenosylmethioninaminium + cadaverine in the intracellular. S-adenosylmethioninamine:cadaverine 3-aminopropyltransferase (EC 2.5.1.16), encoded by Dalk_0792 or Dalk_3070.
- 2 H2O + ATP + 5-oxo-L-prolinate ⇌ H(+) + ADP + L-glutamate + phosphate in the intracellular. 5-oxo-L-proline amidohydrolase (ATP-hydrolysing) (EC 3.5.2.9), encoded by Dalk_4188 or MetaCyc_GHP2_3042_MONOMER or MetaCyc_GHP2_4240_MONOMER.

Genes: Dalk_3008, MetaCyc_GHP2_1794_MONOMER, MetaCyc_GHP2_3040_MONOMER, MetaCyc_GHP2_4211_MONOMER, Dalk_3007, MetaCyc_GHP2_3039_MONOMER, Dalk_0792, Dalk_3070, MetaCyc_GHP2_798_MONOMER, Dalk_1504, MetaCyc_GHP2_139_MONOMER, MetaCyc_GHP2_3102_MONOMER, Dalk_1934, Dalk_4188, MetaCyc_GHP2_3042_MONOMER, MetaCyc_GHP2_4240_MONOMER, Dalk_3868, Dalk_1613, MetaCyc_GHP2_1628_MONOMER

Subsystem: Glutathione metabolism